MapMan bin: Coenzyme metabolism > iron-sulfur cluster assembly machinery > cytosolic CIA system > transfer phase > carrier protein (CIA2/AE7)
Species: Brachypodium distachyon
Database: MapMan bin assignment (PLAZA 5.0)
Identifier: 7.11.3.2.2
Parent bin: Coenzyme metabolism > iron-sulfur cluster assembly machinery > cytosolic CIA system > transfer phase

Genes assigned to this bin (3):
- LOC100826697 (protein AE7-like 1)
- LOC100827926 (protein AE7)
- LOC100841395 (protein AE7)
